Organism: Populus trichocarpa
Source: MapMan bin assignment (PLAZA 5.0)

Genes assigned to this bin (2):
- LOC7467590 (serine/arginine-rich splicing factor RS2Z33)
- LOC7491956 (serine/arginine-rich splicing factor RS2Z33)

MapMan bin: RNA processing > pre-mRNA splicing > spliceosome-associated non-snRNP factor activities > splicing factor (RSZ32/33)
Identifier: 16.2.6.5
Parent bin: RNA processing > pre-mRNA splicing > spliceosome-associated non-snRNP factor activities
